L-tryptophan degradation via kynurenine pathway in Polysphondylium violaceum

Class: Amino-acid degradation. Proteins placed by automatic annotation (unreviewed entries).

Sub-pathway: L-kynurenine from L-tryptophan
Step 1 of 2: tryptophan 2,3-dioxygenase (EC 1.13.11.11). Genes: CYY_000013 (A0A8J4Q5D8)
  L-tryptophan + O2 = N-formyl-L-kynurenine [RHEA:24536]
